Starch and sucrose metabolism in Bacteroidetes bacterium oral taxon 272 str F0290
Subsystem of AGORA2 Bacteroidetes bacterium oral taxon 272 str F0290, a genome-scale metabolic model of Bacteroidetes bacterium oral taxon 272 str F0290, version 2.01. It holds 9 reactions and 7 genes.

- Maltose + maltotriose → D-glucose + Maltotetraose in the cytosol. Amylomaltase (maltotriose) (EC 2.4.1.25), encoded by HMPREF9012_RS09105. MetaNetX MNXR94163.
- Maltose + Maltotetraose → D-glucose + maltopentaose in the cytosol. Amylomaltase (maltotetraose) (EC 2.4.1.25), encoded by HMPREF9012_RS09105. MetaNetX MNXR94164.
- Maltose + maltopentaose → D-glucose + Maltohexaose in the cytosol. Amylomaltase (maltopentaose) (EC 2.4.1.25), encoded by HMPREF9012_RS09105. MetaNetX MNXR94165.
- Maltose + Maltohexaose → D-glucose + maltoheptaose in the cytosol. Amylomaltase (maltohexaose) (EC 2.4.1.25), encoded by HMPREF9012_RS09105. MetaNetX MNXR94166.
- cellobiose + H2O ⇌ 2 beta D-glucose in the cytosol. 1,4-beta-D-Glucan glucohydrolase, reversible (EC 3.2.1.21), encoded by HMPREF9012_RS03255. MetaNetX MNXR14507.
- Glycogen + phosphate → D-Glucose 1-phosphate in the cytosol. glycogen phosphorylase, encoded by HMPREF9012_RS02105. MetaNetX MNXR93939.
- CTP + D-Glucose 1-phosphate + H+ ⇌ CDPglucose + Diphosphate in the cytosol. Glucose-1-phosphate cytidylyltransferase (EC 2.7.7.33), encoded by HMPREF9012_RS01490. MetaNetX MNXR71287.
- H2O + Maltose → 2 D-glucose in the cytosol. Alpha-Glucosidase (EC 3.2.1.20), encoded by HMPREF9012_RS05845 or HMPREF9012_RS02455. KEGG R00028; MetaNetX MNXR101350.
- Acetyl-CoA + Maltose ⇌ Acetyl-maltose + CoA in the cytosol. maltose O-acetyltransferase (EC 2.3.1.79), encoded by HMPREF9012_RS00975. MetaNetX MNXR3392.

Genes: HMPREF9012_RS09105, HMPREF9012_RS03255, HMPREF9012_RS01490, HMPREF9012_RS02105, HMPREF9012_RS05845, HMPREF9012_RS02455, HMPREF9012_RS00975